# Solute transport > porins > outer membrane porin (OEP23)

Organism: Quercus lobata
Source: MapMan bin assignment (PLAZA 5.0)

Genes assigned to this bin (2):
- LOC115994637 (UPF0548 protein At2g17695-like)
- QL06p052340

Identifier: 24.4.3
Parent bin: Solute transport > porins
